# Predicted complex FAR2-MGAT2-MOSPD2-MTARC2 and others
Organism: Homo sapiens
Complex Portal accession: CPX-17469

Components:
- PEX19 (Peroxisomal biogenesis factor 19, UniProt P40855)
- MGAT2 (Alpha-1,6-mannosyl-glycoprotein 2-beta-N-acetylglucosaminyltransferase, UniProt Q10469)
- MOSPD2 (Motile sperm domain-containing protein 2, UniProt Q8NHP6)
- MUL1 (Mitochondrial ubiquitin ligase activator of NFKB 1, UniProt Q969V5)
- MTARC2 (Mitochondrial amidoxime reducing component 2, UniProt Q969Z3)
- FAR2 (Fatty acyl-CoA reductase 2, UniProt Q96K12)

hu.MAP: huMAP3_06590.1
Evidence: machine learning method evidence used in automatic assertion (ECO:0008004)